One subsystem of Path2Models BMID000000141470, a genome-scale metabolic model of Gibberella zeae (strain PH-1 / ATCC MYA-4620 / FGSC 9075 / NRRL 31084): 21 reactions and 17 genes.
The model assigns no subsystems; reactions are grouped by the KEGG pathway of their KEGG reaction, so a group may be only a fragment of its pathway. Arrows are two-way because the pipeline did not curate directions.

- CoA + N-acyl-4-hydroxysphinganine ⇌ acyl-CoA + 4-hydroxysphinganine in the intracellular. acyl-CoA: phytosphingosine N-acyltransferase (EC 2.3.1.24), encoded by FG05525_1 or FG09423_1.
- H(+) + CoA + N-acyl-sphinganine ⇌ sphinganine + acyl-CoA in the intracellular. acyl-CoA:sphingosine N-acyltransferase (EC 2.3.1.24), encoded by FG05525_1 or FG09423_1.
- H2O + N-acyl-sphinganine ⇌ sphinganine + fatty acid anion in the intracellular. N-acylsphingosine amidohydrolase (EC 3.5.1.23), encoded by FG04087_1 or FG08281_1.
- H2O + N-acyl-4-hydroxysphinganine ⇌ fatty acid anion + 4-hydroxysphinganine in the intracellular. Phytoceramide amidohydrolase (EC 3.5.1.23), encoded by FG05525_1 or FG09423_1.
- H2O + NADP(+) + 4-hydroxysphinganine ⇌ H(+) + sphinganine + dioxygen + NADPH in the intracellular. Sphinganine, NADPH: oxygen oxidoreductase (4-hydroxylating) (EC 1.14.-.-, 1.14.13.169), encoded by FG02522_1.
- AH2 + dioxygen + N-acyl-sphinganine ⇌ N-acylsphingosine + 2 H2O + an oxidized electron acceptor in the intracellular. R06519 (EC 1.14.-.-), encoded by FG10374_1.
- H2O + N-acyl-sphingosylphosphocholine ⇌ H(+) + N-acylsphingosine + choline phosphate in the intracellular. Sphingomyelin cholinephosphohydrolase (EC 3.1.4.12, 3.1.4.3), encoded by FG07002_1.
- H(+) + UDP + beta-D-glucosyl-(1<->1)-ceramide ⇌ N-acylsphingosine + UDP-D-glucose(2-) in the intracellular. UDP-glucose:N-acylsphingosine D-glucosyltransferase (EC 2.4.1.80), encoded by FG05955_1.
- H(+) + CMP + N-acyl-sphingosylphosphocholine ⇌ N-acylsphingosine + CDP-choline(1-) in the intracellular. CDP-choline:N-acylsphingosine cholinephosphotransferase (EC 2.7.8.3), encoded by FG07002_1.
- N-acylsphingosine + a 1,2-diacyl-sn-glycero-3-phosphocholine ⇌ N-acyl-sphingosylphosphocholine + 1,2-diacyl-sn-glycerol in the intracellular. ceramide:phosphatidylcholine cholinephosphotransferase (EC 2.7.8.27, 2.7.8.3), encoded by FG07002_1.
- H2O + beta-D-glucosyl-(1<->1)-ceramide ⇌ N-acylsphingosine + D-glucopyranose in the intracellular. D-Glucosyl-N-acylsphingosine glucohydrolase (EC 3.2.1.45, 3.2.1.62), encoded by FG05955_1.
- H2O + NADP(+) + N-acyl-4-hydroxysphinganine ⇌ H(+) + dioxygen + NADPH + N-acyl-sphinganine in the intracellular. Dihydroceramide, NADPH: oxygen oxidoreductase (4-hydroxylating), encoded by FG02522_1.
- H(+) + (2S,3R)-2-azaniumyl-3-hydroxyoctadecyl phosphate + ADP ⇌ ATP + sphinganine in the intracellular. ATP:sphinganine 1-phosphotransferase (EC 2.7.1.91), encoded by FG02775_1.
- H(+) + L-serine + palmitoyl-CoA ⇌ CoA + CO(2) + 3-dehydro-D-sphinganine in the intracellular. Palmitoyl-CoA:L-serine C-palmitoyltransferase (decarboxylating) (EC 2.3.1.50), encoded by FG04102_1 or FG07945_1.
- H2O + lactosyl-N-acylsphingosine ⇌ D-galactosyl-N-acylsphingosine + D-galactopyranose in the intracellular. Digalactosylceramide galactohydrolase (EC 3.2.1.22), encoded by FG00068_1 or FG01803_1 or FG02059_1.
- 2 H(+) + D-galactosyl-N-acylsphingosine + sulfate ⇌ galactosylceramide sulfate + H2O in the intracellular. Sulfatide sulfohydrolase (EC 3.1.6.1, 3.1.6.8), encoded by FG08053_1.
- H2O + lactosyl-N-acylsphingosine ⇌ beta-D-glucosyl-(1<->1)-ceramide + D-galactopyranose in the intracellular. R06099 (EC 3.2.1.23), encoded by FG03269_1.
- H(+) + UDP + lactosyl-N-acylsphingosine ⇌ beta-D-glucosyl-(1<->1)-ceramide + UDP-alpha-D-galactose in the intracellular. UDP-galactose:beta-D-glucosyl-(1<->1)-ceramide beta-1,4-galactosyltransferase (EC 2.4.1.274, 2.4.1.275), encoded by FG03269_1.
- (2S,3R)-2-azaniumyl-3-hydroxyoctadecyl phosphate ⇌ phosphoethanolamine + hexadecanal in the intracellular. Sphinganine-1-phosphate pamlmitaldehyde-lyase (EC 4.1.2.27), encoded by FG04413_1.
- trans-hexadec-2-enal + phosphoethanolamine ⇌ sphingosine 1-phosphate in the intracellular. sphingosine-1-phosphate palmitaldehyde-lyase (phosphoethanolamine-forming) (EC 4.1.2.-, 4.1.2.27), encoded by FG04413_1.
- H(+) + sphingosine 1-phosphate + ADP ⇌ sphingosine(1+) + ATP in the intracellular. ATP:sphingosine 1-phosphotransferase (EC 2.7.1.91), encoded by FG02775_1.

Genes: FG04087_1, FG08281_1, FG05525_1, FG09423_1, FG10374_1, FG02522_1, FG07002_1, FG04102_1, FG07945_1, FG00068_1, FG01803_1, FG02059_1, FG03269_1, FG05955_1, FG02775_1, FG04413_1, FG08053_1

Subsystem: Sphingolipid metabolism